L-histidine degradation into L-glutamate in Herbihabitans rhizosphaerae

Class: Amino-acid degradation. Proteins placed by automatic annotation (unreviewed entries).

Sub-pathway: N-formimidoyl-L-glutamate from L-histidine
Step 1 of 3: histidine ammonia-lyase (EC 4.3.1.3). Genes: EV193_111144 (A0A4V2ERQ4)
  L-histidine = trans-urocanate + NH4(+) [RHEA:21232]
Step 2 of 3: urocanate hydratase (EC 4.2.1.49). Genes: hutU (EV193_111145, A0A4Q7KFM9)
  4-imidazolone-5-propanoate = trans-urocanate + H2O [RHEA:13101]
Step 3 of 3: imidazolonepropionase (EC 3.5.2.7). Genes: hutI (EV193_111149, A0A4Q7KES8)
  4-imidazolone-5-propanoate + H2O = N-formimidoyl-L-glutamate [RHEA:23660]
